One subsystem of Path2Models BMID000000140938, a genome-scale metabolic model of Paramecium tetraurelia strain d4-2: 13 reactions and 5 genes.
The model assigns no subsystems; reactions are grouped by the KEGG pathway of their KEGG reaction, so a group may be only a fragment of its pathway. Arrows are two-way because the pipeline did not curate directions.

1. 5,10-Methylenetetrahydrofolate:dUMP C-methyltransferase, EC 2.1.1.45
   (6R)-5,10-methylenetetrahydrofolate + dUMP <=> dTMP + dihydrofolate(2-)  (intracellular)
   Genes: GSPATT00019973001

2. 5,6,7,8-tetrahydrofolate:NAD+ oxidoreductase, EC 1.5.1.3
   H(+) + NADH(2-) + dihydrofolate(2-) <=> (6S)-5,6,7,8-tetrahydrofolate + NAD(+)  (intracellular)
   Genes: GSPATT00019973001

3. dihydrofolate:NAD+ oxidoreductase, EC 1.5.1.3
   H(+) + NADH(2-) + folate <=> dihydrofolate(2-) + NAD(+)  (intracellular)
   Genes: GSPATT00019973001

4. 5,6,7,8-tetrahydrofolate:NADP+ oxidoreductase, EC 1.5.1.3
   H(+) + dihydrofolate(2-) + NADPH <=> NADP(+) + (6S)-5,6,7,8-tetrahydrofolate  (intracellular)
   Genes: GSPATT00019973001

5. dihydrofolate:NADP+ oxidoreductase, EC 1.5.1.3
   H(+) + NADPH + folate <=> dihydrofolate(2-) + NADP(+)  (intracellular)
   Genes: GSPATT00019973001

6. 5,6,7,8-tetrahydrofolate:NADP+ oxidoreductase, EC 1.5.1.3
   2 H(+) + 2 NADPH + folate <=> 2 NADP(+) + (6S)-5,6,7,8-tetrahydrofolate  (intracellular)
   Genes: GSPATT00019973001

7. 5,10-Methylenetetrahydrofolate:glycine hydroxymethyltransferase, EC 2.1.2.1
   (6R)-5,10-methylenetetrahydrofolate + H2O + glycine <=> L-serine + (6S)-5,6,7,8-tetrahydrofolate  (intracellular)
   Genes: GSPATT00031323001 or GSPATT00023186001

8. S-aminomethyldihydrolipoylprotein:(6S)-tetrahydrofolate aminomethyltransferase (ammonia-forming), EC 2.1.2.10
   NH4(+) + dihydrolipoylprotein + (6R)-5,10-methylenetetrahydrofolate <=> (6S)-5,6,7,8-tetrahydrofolate + S(8)-aminomethyldihydrolipoylprotein  (intracellular)
   Genes: GSPATT00023186001 or GSPATT00031323001

9. 10-Formyltetrahydrofolate:L-methionyl-tRNA N-formyltransferase, EC 2.1.2.9
   (6S)-5,6,7,8-tetrahydrofolate + N-formylmethionyl-tRNA(fMet) <=> 10-formyltetrahydrofolate(2-) + Met-tRNA(Met)  (intracellular)
   Genes: GSPATT00034719001

10. 5,6,7,8-tetrahydrofolate:NAD+ oxidoreductase, EC 1.5.1.3
   2 H(+) + 2 NADH(2-) + folate <=> (6S)-5,6,7,8-tetrahydrofolate + 2 NAD(+)  (intracellular)
   Genes: GSPATT00019973001

11. 5-Formiminotetrahydrofolate:L-glutamate N-formiminotransferase, EC 2.1.2.5, 4.3.1.4
   L-glutamate + 5-formimidoyltetrahydrofolate(2-) <=> N-formimidoyl-L-glutamate(1-) + (6S)-5,6,7,8-tetrahydrofolate  (intracellular)
   Genes: GSPATT00012595001

12. 5,10-Methylenetetrahydrofolate:D-alanine 2-hydroxymethyltransferase, EC 2.1.2.7
   D-alanine zwitterion + (6R)-5,10-methylenetetrahydrofolate + H2O <=> 2-methylserine zwitterion + (6S)-5,6,7,8-tetrahydrofolate  (intracellular)
   Genes: GSPATT00023186001 or GSPATT00031323001

13. S-Aminomethyldihydrolipoylprotein:(6S)-tetrahydrofolate aminomethyltransferase (ammonia-forming), EC 2.1.2.10
   H2O + (6R)-5,10-methenyltetrahydrofolate <=> H(+) + 5-Formyltetrahydrofolate  (intracellular)
   Genes: GSPATT00023186001

Genes: GSPATT00019973001, GSPATT00031323001, GSPATT00023186001, GSPATT00034719001, GSPATT00012595001

Subsystem: One carbon pool by folate